Aldosterone-regulated sodium reabsorption - Mirounga leonina (Southern elephant seal)
KEGG pathway mlx04960
Organism: Mirounga leonina (Southern elephant seal) (Eukaryotes > Animals > Mammals > Carnivora)
The steps and any description are KEGG's general ones. This genome's genes are matched to them by orthology.
Class: Organismal Systems > Excretory system

[Interactions and regulation (reference wiring, genes placed by orthology)]
- Cortisol activates NR3C2.
- NR3C2 induces expression of SCNN1A/SCNN1B/SCNN1G, SGK1, KRAS, FXYD4 and ATP1A3 group (ATP1A3, ATP1A1, ATP1A2, ATP1B2, ATP1B3, ATP1B4, ATP1B1, FXYD2, 118013977 [ATP1A], 118003004 [ATP1B]).
- SGK1 activates KCNJ1.
- SGK1 inhibits NEDD4L by phosphorylation.
- NEDD4L ubiquitinates SCNN1A/SCNN1B/SCNN1G.
- KRAS indirectly activates PIK3R2 group (PIK3R2, PIK3R1, PIK3R3, PIK3CB, PIK3CA, PIK3CD).
- PIK3R2 group activates Phosphatidylinositol-3,4,5-trisphosphate.
- Phosphatidylinositol-3,4,5-trisphosphate activates PDPK1.
- PDPK1 activates SGK1 by phosphorylation.
- Aldosterone activates NR3C2.
- SFN binds NEDD4L.
- INS activates INSR.
- INSR activates IRS1.
- IRS1 activates PIK3R2 group.
- IGF1 activates INSR.

[Genes]
- HSD11B2 (118023670): corticosteroid 11-beta-dehydrogenase isozyme 2 [K00071; EC 1.1.1.-]
- PIK3CB (118004424): phosphatidylinositol 4,5-bisphosphate 3-kinase catalytic subunit beta isoform [K00922; EC 2.7.1.153]
- PIK3CA (118006556): phosphatidylinositol 4,5-bisphosphate 3-kinase catalytic subunit alpha isoform [K00922; EC 2.7.1.153]
- PIK3CD (118020028): phosphatidylinositol 4,5-bisphosphate 3-kinase catalytic subunit delta isoform isoform X1 [K00922; EC 2.7.1.153]
- FXYD2 (118013274): sodium/potassium-transporting ATPase subunit gamma isoform X1 [K01538]
- ATP1A3 (117997950): sodium/potassium-transporting ATPase subunit alpha-3 [K01539; EC 7.2.2.13]
- ATP1A1 (118000481): sodium/potassium-transporting ATPase subunit alpha-1 isoform X1 [K01539; EC 7.2.2.13]
- ATP1A2 (118013976): sodium/potassium-transporting ATPase subunit alpha-2 [K01539; EC 7.2.2.13]
- 118013977: sodium/potassium-transporting ATPase subunit alpha [K01539; EC 7.2.2.13]
- ATP1B2 (118000178): sodium/potassium-transporting ATPase subunit beta-2 isoform X1 [K01540]
- 118003004: LOW QUALITY PROTEIN: sodium/potassium-transporting ATPase subunit beta-3-like [K01540]
- ATP1B3 (118004626): sodium/potassium-transporting ATPase subunit beta-3 [K01540]
- ATP1B4 (118012453): protein ATP1B4 isoform X1 [K01540]
- ATP1B1 (118014510): sodium/potassium-transporting ATPase subunit beta-1 [K01540]
- PIK3R2 (118006042): phosphatidylinositol 3-kinase regulatory subunit beta [K02649]
- PIK3R1 (118016863): phosphatidylinositol 3-kinase regulatory subunit alpha isoform X1 [K02649]
- PIK3R3 (118019468): phosphatidylinositol 3-kinase regulatory subunit gamma [K02649]
- PRKCA (118024347): protein kinase C alpha type isoform X1 [K02677; EC 2.7.11.13]
- MAPK3 (117999637): mitogen-activated protein kinase 3 isoform X1 [K04371; EC 2.7.11.24]
- MAPK1 (117999826): mitogen-activated protein kinase 1 isoform X1 [K04371; EC 2.7.11.24]
- INS (118015656): insulin [K04526]
- INSR (118005442): insulin receptor isoform X1 [K04527; EC 2.7.10.1]
- SCNN1A (118025745): amiloride-sensitive sodium channel subunit alpha [K04824]
- SCNN1B (117999134): amiloride-sensitive sodium channel subunit beta [K04825]
- SCNN1G (117999135): amiloride-sensitive sodium channel subunit gamma [K04827]
- KCNJ1 (118013392): potassium inwardly-rectifying channel subfamily J member 1 [K04995]
- IGF1 (117998812): insulin-like growth factor I isoform X1 [K05459]
- PDPK1 (118021736): 3-phosphoinositide-dependent protein kinase 1 isoform X1 [K06276; EC 2.7.11.1]
- SFN (118019829): 14-3-3 protein sigma [K06644]
- KRAS (118025572): GTPase KRas isoform X1 [K07827]
- NR3C2 (118022257): mineralocorticoid receptor isoform X1 [K08555]
- SGK1 (118000805): serine/threonine-protein kinase Sgk1 isoform X1 [K13302; EC 2.7.11.1]
- NEDD4L (118004567): E3 ubiquitin-protein ligase NEDD4-like isoform X1 [K13305; EC 2.3.2.26]
- NHERF2 (118021715): Na(+)/H(+) exchange regulatory cofactor NHE-RF2 isoform X1 [K13358]
- FXYD4 (118023377): FXYD domain-containing ion transport regulator 4 [K13359]
- IRS1 (118011983): insulin receptor substrate 1 [K16172]
- PRKCB (117999123): protein kinase C beta type isoform X1 [K19662; EC 2.7.11.13]
- PRKCG (117997993): protein kinase C gamma type [K19663; EC 2.7.11.13]
